Folate biosynthesis in Rhodospirillum rubrum ATCC 11170
Subsystem of EMBL GEMs Rhodospirillum rubrum ATCC 11170, a genome-scale metabolic model of Rhodospirillum rubrum ATCC 11170. It holds 3 reactions and 2 genes.
The model file names no subsystems; reactions are grouped by the subsystem or pathway that their identifiers have in BiGG, VMH, KEGG or MetaCyc, so a group may be only a fragment of its pathway.

1. Dihydroneopterin aldolase (DHNPA_1)
   Dihydroneopterin => Glycolaldehyde + 2 Amino 4 hydroxy 6 hydroxymethyl 7 8 dihydropteridine  (cytosol)

2. Dihydropteroate synthase (DHPS)
   4-Aminobenzoate + 2 Amino 4 hydroxy 6 hydroxymethyl 7 8 dihydropteridine => Dihydropteroate + H2O  (cytosol)
   Genes: YP_426187.1

3. PABB, EC 2.6.1.85
   Chorismate + Ammonium => 4-amino-4-deoxychorismate + H2O  (cytosol)
   Genes: YP_426220.1

Genes: YP_426187.1, YP_426220.1